One subsystem of EMBL GEMs Nocardia jejuensis NBRC 103114, a genome-scale metabolic model of Nocardia jejuensis NBRC 103114: 6 reactions and 8 genes.
The model file names no subsystems; reactions are grouped by the subsystem or pathway that their identifiers have in BiGG, VMH, KEGG or MetaCyc, so a group may be only a fragment of its pathway.

1. Lysine oxygenase, EC 1.13.12.2
   L-Lysine + O2 => CO2 + H+ + H2O + 5-Aminopentanamide  (cytosol)
   Genes: WP_084478466.1

2. APENTAMAH, EC 3.5.1.30
   H2O + 5-Aminopentanamide => 5-Aminopentanoate + Ammonia  (cytosol)
   Genes: WP_067688512.1

3. 5-aminopentanoate:2-oxoglutarate aminotransferase, EC 2.6.1.48
   2-Oxoglutarate + 5-Aminopentanoate <=> L-Glutamate + 5-Oxopentanoate  (cytosol)
   Genes: WP_067698872.1

4. Glutarate-semialdehyde:NAD+ oxidoreductase, EC 1.2.1.20
   H2O + NAD+ + 5-Oxopentanoate => 2 H+ + NADH + Glutarate  (cytosol)
   Genes: WP_029925108.1 or WP_067695568.1 or WP_084479222.1

5. Glutaryl-CoA synthetase, EC 6.2.1.6
   ATP + CoA + Glutarate => ADP + Phosphate + Glutaryl-CoA  (cytosol)

6. Glutaryl-CoA dehydrogenase (citosol), EC 1.3.99.7
   FAD + H+ + Glutaryl-CoA => Crotonoyl-CoA + CO2 + FADH2  (cytosol)
   Genes: WP_067703353.1 or WP_084478245.1

Subsystem: Lysine metabolism